LPS lipid A biosynthesis in Cryobacterium cryoconiti

Class: Bacterial outer membrane biogenesis. Proteins placed by automatic annotation (unreviewed entries).

Member: glucosamine-1-phosphate N-acetyltransferase (EC 2.3.1.157); UDP-N-acetylglucosamine diphosphorylase (EC 2.7.7.23). Genes: glmU (E3T49_11555, A0A4Y8JTM8)
  alpha-D-glucosamine 1-phosphate + acetyl-CoA = N-acetyl-alpha-D-glucosamine 1-phosphate + CoA + H(+) [RHEA:13725]
  N-acetyl-alpha-D-glucosamine 1-phosphate + UTP + H(+) = UDP-N-acetyl-alpha-D-glucosamine + diphosphate [RHEA:13509]
